Organism: Planotetraspora kaengkrachanensis. Proteins placed by automatic annotation (unreviewed entries).

Sub-pathway: IMP from hypoxanthine
Step 1 of 1: hypoxanthine phosphoribosyltransferase (EC 2.4.2.8). Genes: Pka01_68140 (A0A8J3PYZ3)
  GMP + diphosphate = guanine + 5-phospho-alpha-D-ribose 1-diphosphate [RHEA:25424]
  IMP + diphosphate = hypoxanthine + 5-phospho-alpha-D-ribose 1-diphosphate [RHEA:17973]

Pathway: IMP biosynthesis via salvage pathway (purine metabolism) in Planotetraspora kaengkrachanensis.
